Aromatic amino acid biosynthesis in Dysgonomonas HDW5A

Genome GCF_011299555.1 (Bacteroidota); 18 of 23 orthologous groups present.

- AroGA, 3-deoxy-D-arabino-heptulosonate 7-phosphate (DAHP) synthase (COG2876; EC 2.5.1.54): G7050_RS09130 (WP_166114267.1, 353 aa)
  D-erythrose 4-phosphate + phosphoenolpyruvate + H2O = 7-phospho-2-dehydro-3-deoxy-D-arabino-heptonate + phosphate
- AroB, 3-dehydroquinate synthetase (COG0337; EC 4.2.3.4): G7050_RS14855 (WP_166116825.1, 352 aa)
  7-phospho-2-dehydro-3-deoxy-D-arabino-heptonate = 3-dehydroquinate + phosphate
- AroQ, 3-dehydroquinate dehydratase (COG0757; EC 4.2.1.10): G7050_RS05750 (WP_166112475.1, 142 aa)
  3-dehydroquinate = 3-dehydroshikimate + H2O
- AroE, Shikimate 5-dehydrogenase (COG0169; EC 1.1.1.25): G7050_RS05635 (WP_166112404.1, 248 aa)
  shikimate + NADP(+) = 3-dehydroshikimate + NADPH + H(+)
- AroK, Shikimate kinase (COG0703; EC 2.7.1.71): G7050_RS16615 (WP_166117386.1, 179 aa)
  shikimate + ATP = 3-phosphoshikimate + ADP + H(+)
- AroA, 5-enolpyruvylshikimate-3-phosphate synthase (COG0128; EC 2.5.1.19): G7050_RS03940 (WP_166111494.1, 408 aa)
  3-phosphoshikimate + phosphoenolpyruvate = 5-O-(1-carboxyvinyl)-3-phosphoshikimate + phosphate
- AroC, Chorismate synthase (COG0082; EC 4.2.3.5): G7050_RS00930 (WP_166109861.1, 354 aa)
  5-O-(1-carboxyvinyl)-3-phosphoshikimate = chorismate + phosphate
- PheA, Chorismate mutase (COG1605; EC 5.4.99.5): G7050_RS09130 (WP_166114267.1, 353 aa), G7050_RS15295 (WP_185154938.1, 99 aa)
  chorismate = prephenate
- PheA2, Prephenate dehydratase (COG0077; EC 4.2.1.51): G7050_RS09145 (WP_166114276.1, 281 aa)
  prephenate + H(+) = 3-phenylpyruvate + CO2 + H2O
- TyrA, Prephenate dehydrogenase (COG0287; EC 1.3.1.12): G7050_RS09120 (WP_166114264.1, 257 aa)
  prephenate + NAD(+) = 3-(4-hydroxyphenyl)pyruvate + CO2 + NADH
- TrpE, Anthranilate/para-aminobenzoate synthases component I (COG0147): G7050_RS13085 (WP_166117726.1, 325 aa), G7050_RS15275 (WP_166116990.1, 468 aa)
- PabA, Anthranilate/para-aminobenzoate synthase component II (glutamine amidotransferase) (COG0512): G7050_RS15280 (WP_166116992.1, 188 aa)
- TrpD, Anthranilate phosphoribosyltransferase glycosyltransferase domain (COG0547; EC 2.4.2.18): G7050_RS15290 (WP_166116996.1, 332 aa)
  N-(5-phospho-beta-D-ribosyl)anthranilate + diphosphate = 5-phospho-alpha-D-ribose 1-diphosphate + anthranilate
- TrpF, Phosphoribosylanthranilate isomerase (COG0135; EC 5.3.1.24): G7050_RS15310 (WP_166117003.1, 209 aa)
  N-(5-phospho-beta-D-ribosyl)anthranilate = 1-(2-carboxyphenylamino)-1-deoxy-D-ribulose 5-phosphate
- TrpC, Indole-3-glycerol phosphate synthase (COG0134; EC 4.1.1.48): G7050_RS15305 (WP_166117001.1, 261 aa)
  1-(2-carboxyphenylamino)-1-deoxy-D-ribulose 5-phosphate + H(+) = (1S,2R)-1-C-(indol-3-yl)glycerol 3-phosphate + CO2 + H2O
- TrpA, Tryptophan synthase alpha chain (COG0159; EC 4.2.1.20): G7050_RS15315 (WP_166117005.1, 257 aa)
  (1S,2R)-1-C-(indol-3-yl)glycerol 3-phosphate + L-serine = D-glyceraldehyde 3-phosphate + L-tryptophan + H2O
- TrpB, Tryptophan synthase beta chain (COG0133; EC 4.2.1.20): G7050_RS15270 (WP_166116988.1, 397 aa)
  (1S,2R)-1-C-(indol-3-yl)glycerol 3-phosphate + L-serine = D-glyceraldehyde 3-phosphate + L-tryptophan + H2O
- TrpB2, Predicted alternative tryptophan synthase beta-subunit (paralog of TrpB) (COG1350; EC 4.2.1.20): G7050_RS15285 (WP_166116994.1, 451 aa)
  (1S,2R)-1-C-(indol-3-yl)glycerol 3-phosphate + L-serine = D-glyceraldehyde 3-phosphate + L-tryptophan + H2O
Not found in this genome: AroG1 (COG0722), AroG2 (COG3200), AroD (COG0710), AroK2 (COG1685), AroH (COG4401)
